RNA biosynthesis > transcriptional regulation > transcription factor (bHLH)
Micromonas commoda, MapMan bin assignment (PLAZA 5.0)

Identifier: 15.5.30
Parent bin: RNA biosynthesis > transcriptional regulation

Genes assigned to this bin (2):
- MCO12G312
- MCO09G213
